Arginine biosynthesis in Parachlamydia acanthamoebae UV-7

Genome GCF_000253035.1 (Chlamydiota); 3 of 12 orthologous groups present.

- ArgA, N-acetylglutamate synthase (COG1246; EC 2.3.1.1): PUV_RS04990 (WP_013924734.1, 283 aa)
  L-glutamate + acetyl-CoA = N-acetyl-L-glutamate + CoA + H(+)
- ArgD, Acetylornithine aminotransferase (COG0160; EC 2.6.1.11): PUV_RS05680 (WP_013924829.1, 460 aa)
  N(2)-acetyl-L-ornithine + 2-oxoglutarate = N-acetyl-L-glutamate 5-semialdehyde + L-glutamate
- ArgE, Acetylornithine deacetylase (COG0624; EC 3.5.1.16): PUV_RS05685 (WP_006340986.1, 406 aa), PUV_RS12160 (WP_013925653.1, 460 aa)
  N(2)-acetyl-L-ornithine + H2O = L-ornithine + acetate
Not found in this genome: ArgJ (COG1364), ArgB (COG0548), ArgC (COG0002), ArgD (COG4992), CarA (COG0505), CarB (COG0458), ArgF (COG0078), ArgG (COG0137), ArgH (COG0165)
